Regulon: Carubv10002733m.g targets
Species: Capsella rubella
Database: PlantRegMap
Method: promoter scan with the factor's binding motif, no further support

Genes with the motif in their promoter (1166):
Carubv10000002m.g, Carubv10000122m.g, Carubv10000168m.g, Carubv10000191m.g, Carubv10000233m.g, Carubv10000237m.g, Carubv10000242m.g, Carubv10000249m.g, Carubv10000255m.g, Carubv10000321m.g, Carubv10000350m.g, Carubv10000401m.g, Carubv10000461m.g, Carubv10000468m.g, Carubv10000489m.g, Carubv10000508m.g, Carubv10000556m.g, Carubv10000573m.g, Carubv10000580m.g, Carubv10000628m.g, Carubv10000649m.g, Carubv10000693m.g, Carubv10000713m.g, Carubv10000715m.g, Carubv10000754m.g,
Carubv10000791m.g, Carubv10000810m.g, Carubv10000851m.g, Carubv10000869m.g, Carubv10000876m.g, Carubv10000893m.g, Carubv10000898m.g, Carubv10001001m.g, Carubv10001026m.g, Carubv10001076m.g, Carubv10001126m.g, Carubv10001149m.g, Carubv10001168m.g, Carubv10001245m.g, Carubv10001255m.g, Carubv10001335m.g, Carubv10001403m.g, Carubv10001425m.g, Carubv10001432m.g, Carubv10001456m.g, Carubv10001497m.g, Carubv10001547m.g, Carubv10001555m.g, Carubv10001657m.g, Carubv10001662m.g,
Carubv10001731m.g, Carubv10001782m.g, Carubv10001794m.g, Carubv10001822m.g, Carubv10001840m.g, Carubv10001856m.g, Carubv10001893m.g, Carubv10001902m.g, Carubv10001915m.g, Carubv10002013m.g, Carubv10002075m.g, Carubv10002213m.g, Carubv10002214m.g, Carubv10002247m.g, Carubv10002279m.g, Carubv10002297m.g, Carubv10002312m.g, Carubv10002343m.g, Carubv10002363m.g, Carubv10002390m.g, Carubv10002403m.g, Carubv10002414m.g, Carubv10002429m.g, Carubv10002453m.g, Carubv10002486m.g,
Carubv10002510m.g, Carubv10002513m.g, Carubv10002518m.g, Carubv10002551m.g, Carubv10002563m.g, Carubv10002586m.g, Carubv10002589m.g, Carubv10002598m.g, Carubv10002635m.g, Carubv10002648m.g, Carubv10002709m.g, Carubv10002772m.g, Carubv10002775m.g, Carubv10002792m.g, Carubv10002816m.g, Carubv10002867m.g, Carubv10002898m.g, Carubv10002927m.g, Carubv10002930m.g, Carubv10002941m.g, Carubv10002985m.g, Carubv10002999m.g, Carubv10003030m.g, Carubv10003047m.g, Carubv10003051m.g,
Carubv10003114m.g, Carubv10003122m.g, Carubv10003133m.g, Carubv10003150m.g, Carubv10003152m.g, Carubv10003193m.g, Carubv10003199m.g, Carubv10003209m.g, Carubv10003219m.g, Carubv10003234m.g, Carubv10003259m.g, Carubv10003270m.g, Carubv10003274m.g, Carubv10003280m.g, Carubv10003339m.g, Carubv10003384m.g, Carubv10003386m.g, Carubv10003392m.g, Carubv10003409m.g, Carubv10003433m.g, Carubv10003460m.g, Carubv10003484m.g, Carubv10003493m.g, Carubv10003496m.g, Carubv10003517m.g,
Carubv10003519m.g, Carubv10003520m.g, Carubv10003535m.g, Carubv10003537m.g, Carubv10003542m.g, Carubv10003549m.g, Carubv10003606m.g, Carubv10003614m.g, Carubv10003621m.g, Carubv10003625m.g, Carubv10003629m.g, Carubv10003653m.g, Carubv10003668m.g, Carubv10003673m.g, Carubv10003675m.g, Carubv10003704m.g, Carubv10003725m.g, Carubv10003733m.g, Carubv10003747m.g, Carubv10003749m.g, Carubv10003827m.g, Carubv10003828m.g, Carubv10003837m.g, Carubv10003847m.g, Carubv10003864m.g,
Carubv10003912m.g, Carubv10003918m.g, Carubv10003973m.g, Carubv10003999m.g, Carubv10004022m.g, Carubv10004025m.g, Carubv10004026m.g, Carubv10004035m.g, Carubv10004120m.g, Carubv10004146m.g, Carubv10004150m.g, Carubv10004199m.g, Carubv10004260m.g, Carubv10004282m.g, Carubv10004302m.g, Carubv10004329m.g, Carubv10004336m.g, Carubv10004345m.g, Carubv10004433m.g, Carubv10004464m.g, Carubv10004470m.g, Carubv10004477m.g, Carubv10004479m.g, Carubv10004486m.g, Carubv10004491m.g,
Carubv10004492m.g, Carubv10004509m.g, Carubv10004542m.g, Carubv10004629m.g, Carubv10004661m.g, Carubv10004780m.g, Carubv10004852m.g, Carubv10004987m.g, Carubv10005035m.g, Carubv10005051m.g, Carubv10005068m.g, Carubv10005074m.g, Carubv10005103m.g, Carubv10005125m.g, Carubv10005153m.g, Carubv10005188m.g, Carubv10005191m.g, Carubv10005210m.g, Carubv10005230m.g, Carubv10005242m.g, Carubv10005332m.g, Carubv10005413m.g, Carubv10005475m.g, Carubv10005483m.g, Carubv10005633m.g,
Carubv10005714m.g, Carubv10005718m.g, Carubv10005748m.g, Carubv10005752m.g, Carubv10005759m.g, Carubv10005774m.g, Carubv10005805m.g, Carubv10005830m.g, Carubv10005841m.g, Carubv10005937m.g, Carubv10005953m.g, Carubv10005959m.g, Carubv10005987m.g, Carubv10006001m.g, Carubv10006031m.g, Carubv10006039m.g, Carubv10006147m.g, Carubv10006187m.g, Carubv10006201m.g, Carubv10006206m.g, Carubv10006302m.g, Carubv10006304m.g, Carubv10006318m.g, Carubv10006371m.g, Carubv10006410m.g,
Carubv10006433m.g, Carubv10006466m.g, Carubv10006481m.g, Carubv10006484m.g, Carubv10006487m.g, Carubv10006538m.g, Carubv10006590m.g, Carubv10006622m.g, Carubv10006698m.g, Carubv10006700m.g, Carubv10006730m.g, Carubv10006731m.g, Carubv10006735m.g, Carubv10006758m.g, Carubv10006788m.g, Carubv10006790m.g, Carubv10006802m.g, Carubv10006809m.g, Carubv10006816m.g, Carubv10006827m.g, Carubv10006830m.g, Carubv10006832m.g, Carubv10006860m.g, Carubv10006862m.g, Carubv10006911m.g,
Carubv10006965m.g, Carubv10006967m.g, Carubv10007015m.g, Carubv10007021m.g, Carubv10007028m.g, Carubv10007033m.g, Carubv10007035m.g, Carubv10007039m.g, Carubv10007048m.g, Carubv10007062m.g, Carubv10007064m.g, Carubv10007082m.g, Carubv10007139m.g, Carubv10007173m.g, Carubv10007176m.g, Carubv10007177m.g, Carubv10007184m.g, Carubv10007188m.g, Carubv10007198m.g, Carubv10007218m.g, Carubv10007239m.g, Carubv10007279m.g, Carubv10007296m.g, Carubv10007297m.g, Carubv10007329m.g,
Carubv10007334m.g, Carubv10007351m.g, Carubv10007365m.g, Carubv10007372m.g, Carubv10007381m.g, Carubv10007408m.g, Carubv10007446m.g, Carubv10007476m.g, Carubv10007478m.g, Carubv10007496m.g, Carubv10007502m.g, Carubv10007540m.g, Carubv10007592m.g, Carubv10007601m.g, Carubv10007603m.g, Carubv10007618m.g, Carubv10007637m.g, Carubv10007678m.g, Carubv10007703m.g, Carubv10007706m.g, Carubv10007708m.g, Carubv10007727m.g, Carubv10007736m.g, Carubv10007746m.g, Carubv10007755m.g,
Carubv10007784m.g, Carubv10007808m.g, Carubv10007838m.g, Carubv10007850m.g, Carubv10007855m.g, Carubv10007857m.g, Carubv10007872m.g, Carubv10007876m.g, Carubv10007921m.g, Carubv10007938m.g, Carubv10007941m.g, Carubv10007948m.g, Carubv10007953m.g, Carubv10007980m.g, Carubv10008039m.g, Carubv10008099m.g, Carubv10008119m.g, Carubv10008122m.g, Carubv10008126m.g, Carubv10008144m.g, Carubv10008229m.g, Carubv10008236m.g, Carubv10008253m.g, Carubv10008255m.g, Carubv10008260m.g,
Carubv10008264m.g, Carubv10008334m.g, Carubv10008337m.g, Carubv10008348m.g, Carubv10008360m.g, Carubv10008416m.g, Carubv10008483m.g, Carubv10008535m.g, Carubv10008562m.g, Carubv10008575m.g, Carubv10008580m.g, Carubv10008618m.g, Carubv10008626m.g, Carubv10008633m.g, Carubv10008663m.g, Carubv10008671m.g, Carubv10008682m.g, Carubv10008730m.g, Carubv10008738m.g, Carubv10008742m.g, Carubv10008744m.g, Carubv10008813m.g, Carubv10008854m.g, Carubv10008942m.g, Carubv10008948m.g,
Carubv10008952m.g, Carubv10008986m.g, Carubv10009015m.g, Carubv10009047m.g, Carubv10009061m.g, Carubv10009124m.g, Carubv10009135m.g, Carubv10009192m.g, Carubv10009290m.g, Carubv10009317m.g, Carubv10009323m.g, Carubv10009327m.g, Carubv10009346m.g, Carubv10009373m.g, Carubv10009385m.g, Carubv10009417m.g, Carubv10009453m.g, Carubv10009487m.g, Carubv10009567m.g, Carubv10009598m.g, Carubv10009647m.g, Carubv10009675m.g, Carubv10009699m.g, Carubv10009736m.g, Carubv10009754m.g,
Carubv10009793m.g, Carubv10009869m.g, Carubv10009873m.g, Carubv10009874m.g, Carubv10009925m.g, Carubv10010004m.g, Carubv10010100m.g, Carubv10010155m.g, Carubv10010171m.g, Carubv10010175m.g, Carubv10010254m.g, Carubv10010297m.g, Carubv10010355m.g, Carubv10010377m.g, Carubv10010412m.g, Carubv10010431m.g, Carubv10010493m.g, Carubv10010499m.g, Carubv10010553m.g, Carubv10010570m.g, Carubv10010582m.g, Carubv10010584m.g, Carubv10010586m.g, Carubv10010597m.g, Carubv10010626m.g,
Carubv10010656m.g, Carubv10010685m.g, Carubv10010691m.g, Carubv10010703m.g, Carubv10010791m.g, Carubv10010812m.g, Carubv10010828m.g, Carubv10010854m.g, Carubv10010859m.g, Carubv10010880m.g, Carubv10010895m.g, Carubv10010918m.g, Carubv10010937m.g, Carubv10010989m.g, Carubv10010997m.g, Carubv10011031m.g, Carubv10011096m.g, Carubv10011180m.g, Carubv10011206m.g, Carubv10011215m.g, Carubv10011226m.g, Carubv10011234m.g, Carubv10011261m.g, Carubv10011267m.g, Carubv10011285m.g,
Carubv10011301m.g, Carubv10011318m.g, Carubv10011323m.g, Carubv10011328m.g, Carubv10011333m.g, Carubv10011371m.g, Carubv10011380m.g, Carubv10011397m.g, Carubv10011458m.g, Carubv10011504m.g, Carubv10011519m.g, Carubv10011546m.g, Carubv10011563m.g, Carubv10011569m.g, Carubv10011579m.g, Carubv10011598m.g, Carubv10011616m.g, Carubv10011676m.g, Carubv10011719m.g, Carubv10011814m.g, Carubv10011820m.g, Carubv10011826m.g, Carubv10011865m.g, Carubv10011871m.g, Carubv10011890m.g,
Carubv10011913m.g, Carubv10011920m.g, Carubv10011926m.g, Carubv10011929m.g, Carubv10011935m.g, Carubv10011944m.g, Carubv10011950m.g, Carubv10011955m.g, Carubv10011973m.g, Carubv10011995m.g, Carubv10012014m.g, Carubv10012015m.g, Carubv10012030m.g, Carubv10012070m.g, Carubv10012073m.g, Carubv10012099m.g, Carubv10012111m.g, Carubv10012119m.g, Carubv10012133m.g, Carubv10012146m.g, Carubv10012159m.g, Carubv10012169m.g, Carubv10012187m.g, Carubv10012272m.g, Carubv10012284m.g,
Carubv10012289m.g, Carubv10012312m.g, Carubv10012351m.g, Carubv10012355m.g, Carubv10012370m.g, Carubv10012383m.g, Carubv10012397m.g, Carubv10012420m.g, Carubv10012421m.g, Carubv10012438m.g, Carubv10012443m.g, Carubv10012446m.g, Carubv10012457m.g, Carubv10012466m.g, Carubv10012493m.g, Carubv10012497m.g, Carubv10012506m.g, Carubv10012511m.g, Carubv10012538m.g, Carubv10012603m.g, Carubv10012612m.g, Carubv10012685m.g, Carubv10012693m.g, Carubv10012708m.g, Carubv10012715m.g,
Carubv10012716m.g, Carubv10012725m.g, Carubv10012726m.g, Carubv10012727m.g, Carubv10012731m.g, Carubv10012750m.g, Carubv10012779m.g, Carubv10012788m.g, Carubv10012789m.g, Carubv10012804m.g, Carubv10012879m.g, Carubv10012955m.g, Carubv10013038m.g, Carubv10013044m.g, Carubv10013114m.g, Carubv10013123m.g, Carubv10013169m.g, Carubv10013190m.g, Carubv10013203m.g, Carubv10013215m.g, Carubv10013218m.g, Carubv10013264m.g, Carubv10013268m.g, Carubv10013344m.g, Carubv10013361m.g,
Carubv10013398m.g, Carubv10013521m.g, Carubv10013542m.g, Carubv10013545m.g, Carubv10013562m.g, Carubv10013565m.g, Carubv10013567m.g, Carubv10013578m.g, Carubv10013669m.g, Carubv10013677m.g, Carubv10013704m.g, Carubv10013711m.g, Carubv10013717m.g, Carubv10013768m.g, Carubv10013778m.g, Carubv10013793m.g, Carubv10013805m.g, Carubv10013865m.g, Carubv10013880m.g, Carubv10013953m.g, Carubv10013959m.g, Carubv10013964m.g, Carubv10013977m.g, Carubv10014098m.g, Carubv10014142m.g,
Carubv10014148m.g, Carubv10014186m.g, Carubv10014203m.g, Carubv10014214m.g, Carubv10014222m.g, Carubv10014235m.g, Carubv10014243m.g, Carubv10014257m.g, Carubv10014319m.g, Carubv10014405m.g, Carubv10014463m.g, Carubv10014476m.g, Carubv10014490m.g, Carubv10014510m.g, Carubv10014537m.g, Carubv10014551m.g, Carubv10014561m.g, Carubv10014583m.g, Carubv10014647m.g, Carubv10014648m.g, Carubv10014649m.g, Carubv10014696m.g, Carubv10014702m.g, Carubv10014726m.g, Carubv10014741m.g,
Carubv10014751m.g, Carubv10014795m.g, Carubv10014824m.g, Carubv10014854m.g, Carubv10014886m.g, Carubv10014887m.g, Carubv10014912m.g, Carubv10015003m.g, Carubv10015006m.g, Carubv10015012m.g, Carubv10015020m.g, Carubv10015033m.g, Carubv10015035m.g, Carubv10015039m.g, Carubv10015066m.g, Carubv10015080m.g, Carubv10015092m.g, Carubv10015107m.g, Carubv10015111m.g, Carubv10015127m.g, Carubv10015198m.g, Carubv10015239m.g, Carubv10015280m.g, Carubv10015292m.g, Carubv10015293m.g,
Carubv10015310m.g, Carubv10015334m.g, Carubv10015346m.g, Carubv10015350m.g, Carubv10015391m.g, Carubv10015420m.g, Carubv10015422m.g, Carubv10015430m.g, Carubv10015436m.g, Carubv10015504m.g, Carubv10015506m.g, Carubv10015561m.g, Carubv10015564m.g, Carubv10015570m.g, Carubv10015592m.g, Carubv10015593m.g, Carubv10015604m.g, Carubv10015627m.g, Carubv10015630m.g, Carubv10015696m.g, Carubv10015708m.g, Carubv10015718m.g, Carubv10015735m.g, Carubv10015737m.g, Carubv10015758m.g,
Carubv10015798m.g, Carubv10015804m.g, Carubv10015809m.g, Carubv10015815m.g, Carubv10015819m.g, Carubv10015822m.g, Carubv10015825m.g, Carubv10015847m.g, Carubv10015852m.g, Carubv10015865m.g, Carubv10015872m.g, Carubv10015891m.g, Carubv10015903m.g, Carubv10015951m.g, Carubv10015957m.g, Carubv10015960m.g, Carubv10015991m.g, Carubv10015998m.g, Carubv10016034m.g, Carubv10016113m.g, Carubv10016134m.g, Carubv10016148m.g, Carubv10016163m.g, Carubv10016200m.g, Carubv10016315m.g,
Carubv10016317m.g, Carubv10016396m.g, Carubv10016422m.g, Carubv10016429m.g, Carubv10016430m.g, Carubv10016463m.g, Carubv10016466m.g, Carubv10016505m.g, Carubv10016517m.g, Carubv10016558m.g, Carubv10016595m.g, Carubv10016596m.g, Carubv10016620m.g, Carubv10016687m.g, Carubv10016747m.g, Carubv10016780m.g, Carubv10016793m.g, Carubv10016837m.g, Carubv10016855m.g, Carubv10016941m.g, Carubv10016948m.g, Carubv10016952m.g, Carubv10016973m.g, Carubv10016984m.g, Carubv10017008m.g,
Carubv10017065m.g, Carubv10017083m.g, Carubv10017085m.g, Carubv10017114m.g, Carubv10017143m.g, Carubv10017190m.g, Carubv10017219m.g, Carubv10017238m.g, Carubv10017325m.g, Carubv10017327m.g, Carubv10017364m.g, Carubv10017378m.g, Carubv10017391m.g, Carubv10017413m.g, Carubv10017448m.g, Carubv10017457m.g, Carubv10017469m.g, Carubv10017489m.g, Carubv10017521m.g, Carubv10017549m.g, Carubv10017567m.g, Carubv10017586m.g, Carubv10017645m.g, Carubv10017649m.g, Carubv10017659m.g,
Carubv10017668m.g, Carubv10017715m.g, Carubv10017716m.g, Carubv10017747m.g, Carubv10017753m.g, Carubv10017762m.g, Carubv10017769m.g, Carubv10017810m.g, Carubv10017843m.g, Carubv10017850m.g, Carubv10017858m.g, Carubv10017861m.g, Carubv10017888m.g, Carubv10017897m.g, Carubv10017903m.g, Carubv10018030m.g, Carubv10018031m.g, Carubv10018094m.g, Carubv10018098m.g, Carubv10018123m.g, Carubv10018129m.g, Carubv10018195m.g, Carubv10018237m.g, Carubv10018264m.g, Carubv10018296m.g,
Carubv10018315m.g, Carubv10018320m.g, Carubv10018342m.g, Carubv10018344m.g, Carubv10018362m.g, Carubv10018373m.g, Carubv10018385m.g, Carubv10018388m.g, Carubv10018407m.g, Carubv10018412m.g, Carubv10018462m.g, Carubv10018467m.g, Carubv10018480m.g, Carubv10018503m.g, Carubv10018526m.g, Carubv10018555m.g, Carubv10018566m.g, Carubv10018573m.g, Carubv10018654m.g, Carubv10018656m.g, Carubv10018664m.g, Carubv10018673m.g, Carubv10018677m.g, Carubv10018681m.g, Carubv10018686m.g,
Carubv10018702m.g, Carubv10018751m.g, Carubv10018769m.g, Carubv10018774m.g, Carubv10018784m.g, Carubv10018874m.g, Carubv10018883m.g, Carubv10018892m.g, Carubv10018904m.g, Carubv10018926m.g, Carubv10018936m.g, Carubv10018986m.g, Carubv10018988m.g, Carubv10019005m.g, Carubv10019006m.g, Carubv10019011m.g, Carubv10019053m.g, Carubv10019063m.g, Carubv10019067m.g, Carubv10019093m.g, Carubv10019163m.g, Carubv10019169m.g, Carubv10019187m.g, Carubv10019195m.g, Carubv10019207m.g,
Carubv10019228m.g, Carubv10019286m.g, Carubv10019287m.g, Carubv10019343m.g, Carubv10019356m.g, Carubv10019368m.g, Carubv10019382m.g, Carubv10019419m.g, Carubv10019422m.g, Carubv10019459m.g, Carubv10019475m.g, Carubv10019544m.g, Carubv10019547m.g, Carubv10019557m.g, Carubv10019567m.g, Carubv10019581m.g, Carubv10019628m.g, Carubv10019690m.g, Carubv10019696m.g, Carubv10019743m.g, Carubv10019796m.g, Carubv10019828m.g, Carubv10019862m.g, Carubv10019890m.g, Carubv10019907m.g,
Carubv10019919m.g, Carubv10019952m.g, Carubv10019968m.g, Carubv10019970m.g, Carubv10019979m.g, Carubv10019981m.g, Carubv10019983m.g, Carubv10020012m.g, Carubv10020055m.g, Carubv10020081m.g, Carubv10020132m.g, Carubv10020188m.g, Carubv10020222m.g, Carubv10020266m.g, Carubv10020278m.g, Carubv10020319m.g, Carubv10020367m.g, Carubv10020374m.g, Carubv10020375m.g, Carubv10020430m.g, Carubv10020443m.g, Carubv10020477m.g, Carubv10020492m.g, Carubv10020503m.g, Carubv10020508m.g,
Carubv10020526m.g, Carubv10020593m.g, Carubv10020605m.g, Carubv10020608m.g, Carubv10020668m.g, Carubv10020683m.g, Carubv10020692m.g, Carubv10020707m.g, Carubv10020709m.g, Carubv10020756m.g, Carubv10020810m.g, Carubv10020841m.g, Carubv10020877m.g, Carubv10020885m.g, Carubv10020913m.g, Carubv10020965m.g, Carubv10021030m.g, Carubv10021098m.g, Carubv10021142m.g, Carubv10021156m.g, Carubv10021169m.g, Carubv10021190m.g, Carubv10021194m.g, Carubv10021209m.g, Carubv10021236m.g,
Carubv10021249m.g, Carubv10021293m.g, Carubv10021297m.g, Carubv10021355m.g, Carubv10021365m.g, Carubv10021367m.g, Carubv10021420m.g, Carubv10021480m.g, Carubv10021495m.g, Carubv10021498m.g, Carubv10021515m.g, Carubv10021546m.g, Carubv10021580m.g, Carubv10021608m.g, Carubv10021614m.g, Carubv10021643m.g, Carubv10021678m.g, Carubv10021680m.g, Carubv10021734m.g, Carubv10021735m.g, Carubv10021797m.g, Carubv10021798m.g, Carubv10021804m.g, Carubv10021845m.g, Carubv10021851m.g,
Carubv10021870m.g, Carubv10021873m.g, Carubv10021919m.g, Carubv10021944m.g, Carubv10021967m.g, Carubv10021994m.g, Carubv10022008m.g, Carubv10022029m.g, Carubv10022037m.g, Carubv10022056m.g, Carubv10022057m.g, Carubv10022088m.g, Carubv10022095m.g, Carubv10022142m.g, Carubv10022147m.g, Carubv10022155m.g, Carubv10022176m.g, Carubv10022242m.g, Carubv10022267m.g, Carubv10022302m.g, Carubv10022330m.g, Carubv10022343m.g, Carubv10022345m.g, Carubv10022360m.g, Carubv10022366m.g,
Carubv10022371m.g, Carubv10022418m.g, Carubv10022427m.g, Carubv10022440m.g, Carubv10022449m.g, Carubv10022466m.g, Carubv10022467m.g, Carubv10022530m.g, Carubv10022536m.g, Carubv10022554m.g, Carubv10022578m.g, Carubv10022658m.g, Carubv10022666m.g, Carubv10022673m.g, Carubv10022682m.g, Carubv10022706m.g, Carubv10022723m.g, Carubv10022907m.g, Carubv10022913m.g, Carubv10022926m.g, Carubv10022931m.g, Carubv10022933m.g, Carubv10022946m.g, Carubv10022964m.g, Carubv10023005m.g,
Carubv10023104m.g, Carubv10023125m.g, Carubv10023129m.g, Carubv10023174m.g, Carubv10023206m.g, Carubv10023215m.g, Carubv10023218m.g, Carubv10023230m.g, Carubv10023257m.g, Carubv10023390m.g, Carubv10023406m.g, Carubv10023419m.g, Carubv10023451m.g, Carubv10023462m.g, Carubv10023473m.g, Carubv10023505m.g, Carubv10023511m.g, Carubv10023512m.g, Carubv10023571m.g, Carubv10023591m.g, Carubv10023631m.g, Carubv10023650m.g, Carubv10023665m.g, Carubv10023706m.g, Carubv10023713m.g,
Carubv10023763m.g, Carubv10023780m.g, Carubv10023785m.g, Carubv10023837m.g, Carubv10023867m.g, Carubv10023918m.g, Carubv10023974m.g, Carubv10023982m.g, Carubv10024042m.g, Carubv10024067m.g, Carubv10024136m.g, Carubv10024166m.g, Carubv10024206m.g, Carubv10024222m.g, Carubv10024240m.g, Carubv10024309m.g, Carubv10024352m.g, Carubv10024387m.g, Carubv10024450m.g, Carubv10024460m.g, Carubv10024466m.g, Carubv10024496m.g, Carubv10024499m.g, Carubv10024538m.g, Carubv10024545m.g,
Carubv10024569m.g, Carubv10024575m.g, Carubv10024579m.g, Carubv10024581m.g, Carubv10024603m.g, Carubv10024606m.g, Carubv10024627m.g, Carubv10024628m.g, Carubv10024632m.g, Carubv10024644m.g, Carubv10024682m.g, Carubv10024683m.g, Carubv10024693m.g, Carubv10024721m.g, Carubv10024746m.g, Carubv10024798m.g, Carubv10024826m.g, Carubv10024879m.g, Carubv10024890m.g, Carubv10024898m.g, Carubv10024903m.g, Carubv10024924m.g, Carubv10024951m.g, Carubv10024957m.g, Carubv10024962m.g,
Carubv10024983m.g, Carubv10025011m.g, Carubv10025065m.g, Carubv10025083m.g, Carubv10025090m.g, Carubv10025113m.g, Carubv10025135m.g, Carubv10025143m.g, Carubv10025179m.g, Carubv10025196m.g, Carubv10025227m.g, Carubv10025255m.g, Carubv10025265m.g, Carubv10025269m.g, Carubv10025272m.g, Carubv10025297m.g, Carubv10025309m.g, Carubv10025324m.g, Carubv10025337m.g, Carubv10025397m.g, Carubv10025398m.g, Carubv10025411m.g, Carubv10025435m.g, Carubv10025448m.g, Carubv10025539m.g,
Carubv10025596m.g, Carubv10025599m.g, Carubv10025626m.g, Carubv10025652m.g, Carubv10025669m.g, Carubv10025691m.g, Carubv10025700m.g, Carubv10025701m.g, Carubv10025703m.g, Carubv10025768m.g, Carubv10025786m.g, Carubv10025800m.g, Carubv10025873m.g, Carubv10025880m.g, Carubv10025920m.g, Carubv10025942m.g, Carubv10025964m.g, Carubv10025969m.g, Carubv10025979m.g, Carubv10025981m.g, Carubv10026034m.g, Carubv10026061m.g, Carubv10026073m.g, Carubv10026099m.g, Carubv10026110m.g,
Carubv10026124m.g, Carubv10026157m.g, Carubv10026159m.g, Carubv10026187m.g, Carubv10026201m.g, Carubv10026242m.g, Carubv10026262m.g, Carubv10026271m.g, Carubv10026312m.g, Carubv10026351m.g, Carubv10026376m.g, Carubv10026392m.g, Carubv10026432m.g, Carubv10026481m.g, Carubv10026552m.g, Carubv10026572m.g, Carubv10026587m.g, Carubv10026588m.g, Carubv10026590m.g, Carubv10026592m.g, Carubv10026613m.g, Carubv10026661m.g, Carubv10026668m.g, Carubv10026692m.g, Carubv10026739m.g,
Carubv10026826m.g, Carubv10026919m.g, Carubv10026934m.g, Carubv10026942m.g, Carubv10026962m.g, Carubv10026965m.g, Carubv10026991m.g, Carubv10027031m.g, Carubv10027047m.g, Carubv10027066m.g, Carubv10027072m.g, Carubv10027145m.g, Carubv10027285m.g, Carubv10027312m.g, Carubv10027314m.g, Carubv10027325m.g, Carubv10027360m.g, Carubv10027374m.g, Carubv10027378m.g, Carubv10027384m.g, Carubv10027417m.g, Carubv10027442m.g, Carubv10027461m.g, Carubv10027475m.g, Carubv10027492m.g,
Carubv10027509m.g, Carubv10027533m.g, Carubv10027547m.g, Carubv10027565m.g, Carubv10027587m.g, Carubv10027590m.g, Carubv10027599m.g, Carubv10027605m.g, Carubv10027624m.g, Carubv10027636m.g, Carubv10027653m.g, Carubv10027742m.g, Carubv10027744m.g, Carubv10027774m.g, Carubv10027776m.g, Carubv10027797m.g, Carubv10027798m.g, Carubv10027813m.g, Carubv10027821m.g, Carubv10027850m.g, Carubv10027864m.g, Carubv10027879m.g, Carubv10027900m.g, Carubv10027917m.g, Carubv10027943m.g,
Carubv10027954m.g, Carubv10027978m.g, Carubv10027985m.g, Carubv10028055m.g, Carubv10028075m.g, Carubv10028088m.g, Carubv10028104m.g, Carubv10028150m.g, Carubv10028186m.g, Carubv10028201m.g, Carubv10028215m.g, Carubv10028252m.g, Carubv10028253m.g, Carubv10028254m.g, Carubv10028259m.g, Carubv10028280m.g, Carubv10028298m.g, Carubv10028307m.g, Carubv10028314m.g, Carubv10028340m.g, Carubv10028341m.g, Carubv10028391m.g, Carubv10028392m.g, Carubv10028396m.g, Carubv10028441m.g,
Carubv10028444m.g, Carubv10028461m.g, Carubv10028462m.g, Carubv10028499m.g, Carubv10028513m.g, Carubv10028520m.g, Carubv10028531m.g, Carubv10028543m.g, Carubv10028563m.g, Carubv10028597m.g, Carubv10028616m.g, Carubv10028633m.g, Carubv10028638m.g, Carubv10028646m.g, Carubv10028664m.g, Carubv10028667m.g
